Organism: Zostera marina
Source: MapMan bin assignment (PLAZA 5.0)

Genes assigned to this bin (1):
- Zosma04g09290

MapMan bin: RNA processing > pre-mRNA splicing > spliceosome-associated non-snRNP MOS4-associated complex (MAC) > associated components > component SYF1/MAC9
Identifier: 16.2.5.2.5
Parent bin: RNA processing > pre-mRNA splicing > spliceosome-associated non-snRNP MOS4-associated complex (MAC) > associated components
